Photosynthesis > calvin cycle > ribulose-1,5-bisphosphat carboxylase/oxygenase (RuBisCo) activity > RuBisCo regulation > lysine N-methyltransferase (RbcMT)
Trochodendron aralioides, MapMan bin assignment (PLAZA 5.0)

Identifier: 1.2.1.3.1
Parent bin: Photosynthesis > calvin cycle > ribulose-1,5-bisphosphat carboxylase/oxygenase (RuBisCo) activity > RuBisCo regulation

Genes assigned to this bin (1):
- TAR622G0968
